Organism: Actinidia chinensis
Source: MapMan bin assignment (PLAZA 5.0)

Polymerase (2):
Actinidia09911 Actinidia35330

Primase and helicase (1):
Actinidia33712

Gyrase complex (2):
Actinidia01829, Actinidia19615

Type-Ia topoisomerase (3):
Actinidia21721, Actinidia32105, Actinidia32106

Single-stranded (ssDNA) maintenance (9):
Actinidia01307, Actinidia15271, Actinidia19766, Actinidia21153, Actinidia24933, Actinidia25078, Actinidia30710, Actinidia31035, Actinidia35539

RNA primer removal (2):
Actinidia12100 Actinidia23324

Recombination (7):
Actinidia01539, Actinidia06979, Actinidia08218, Actinidia13520, Actinidia29362, Actinidia31186, Actinidia33986

Genome stability maintenance (11):
Actinidia27093, Actinidia32112, Actinidia29907, Actinidia03654, Actinidia37110, Actinidia38138, Actinidia21724, Actinidia25245, Actinidia38452, Actinidia13577, Actinidia35437

MapMan bin: Cell cycle organisation > organellar DNA replication
Identifier: 13.5
Parent bin: Cell cycle organisation
Child terms with annotated genes: Cell cycle organisation > organellar DNA replication > DNA polymerase (POP) (2); Cell cycle organisation > organellar DNA replication > DNA primase and helicase (TWINKLE) (1); Cell cycle organisation > organellar DNA replication > DNA gyrase complex (2); Cell cycle organisation > organellar DNA replication > type-Ia DNA topoisomerase (3); Cell cycle organisation > organellar DNA replication > single-stranded DNA (ssDNA) maintenance (9); Cell cycle organisation > organellar DNA replication > RNA primer removal (2); Cell cycle organisation > organellar DNA replication > DNA recombination (7); Cell cycle organisation > organellar DNA replication > genome stability maintenance (11)
